Organism: Thermocladium modestius. Proteins placed by automatic annotation (unreviewed entries).

Member: dTDP-4-dehydrorhamnose 3,5-epimerase (EC 5.1.3.13). Genes: GCM10007981_00950 (A0A830GTS7)
  dTDP-4-dehydro-6-deoxy-alpha-D-glucose = dTDP-4-dehydro-beta-L-rhamnose [RHEA:16969]

Pathway: dTDP-L-rhamnose biosynthesis (carbohydrate biosynthesis) in Thermocladium modestius.
